Organism: Gottschalkia acidurici 9a. Proteins placed by automatic annotation (unreviewed entries).

Member: phosphate propanoyltransferase (EC 2.3.1.222). Genes: pduL (Curi_c12550, K0B0U4)
  propanoyl-CoA + phosphate = propanoyl phosphate + CoA [RHEA:28046]

Pathway: 1,2-propanediol degradation (polyol metabolism) in Gottschalkia acidurici 9a.
